External stimuli response > symbiont > symbiosis signalling pathway > NSP1-NSP2 nodulation initiation complex
Allium sativum, MapMan bin assignment (PLAZA 5.0)

Identifier: 26.10.1.6
Parent bin: External stimuli response > symbiont > symbiosis signalling pathway
Child terms with annotated genes: External stimuli response > symbiont > symbiosis signalling pathway > NSP1-NSP2 nodulation initiation complex > component NSP2 (1)

External stimuli response > symbiont > symbiosis signalling pathway > NSP1-NSP2 nodulation initiation complex > component NSP2 (1):
- Asa2G04938
